N(7)-methylguanine-tRNA biosynthesis in Perkinsus olseni

Class: tRNA modification. Proteins placed by automatic annotation (unreviewed entries).

Member: tRNA (guanine(46)-N(7))-methyltransferase (EC 2.1.1.33). Genes: METTL1_3 (FOZ63_026446, A0A7J6U930)
  guanosine(46) in tRNA + S-adenosyl-L-methionine = N(7)-methylguanosine(46) in tRNA + S-adenosyl-L-homocysteine [RHEA:42708]
